A KEGG organism pathway
Organism: Taurulus bubalis (long-spined sea-scorpion)
Derived from the reference map by orthology, which does not show that the pathway is active here.
Only part of this genome's gene assignments is listed here.

Reactions
- Phosphatidylcholine => Linoleate. Phosphatidylcholine + H2O <=> 1-Acyl-sn-glycero-3-phosphocholine + Linoleate (R07064, EC 3.1.1.4). Catalysed by secretory phospholipase A2: pla2g12a (306737673), pla2g12b (306738371), pla2g10 (306749911), LOC306751162 (306751162); cytosolic phospholipase A2: pla2g4ab (306739549); calcium-independent phospholipase A2: pla2g6 (306737685).
- Linoleate => 9(10)-EpOME. Linoleate + Oxygen + NADPH + H+ <=> 9(10)-EpOME + NADP+ + H2O (R07055, EC 1.14.14.1). Catalysed by cytochrome P450 family 3 subfamily A: LOC306738140 (306738140), LOC306738234 (306738234).
- Linoleate => 12(13)-EpOME. Linoleate + Oxygen + NADPH + H+ <=> 12(13)-EpOME + NADP+ + H2O (R07056, EC 1.14.14.1). Catalysed by cytochrome P450 family 3 subfamily A: LOC306738140, LOC306738234.

This pathway is Linoleic acid metabolism - Taurulus bubalis (long-spined sea-scorpion).
KEGG pathway tbu00591
Class: Metabolism > Lipid metabolism
